L-leucine biosynthesis in Marinomonas balearica

Class: Amino-acid biosynthesis. Proteins placed by automatic annotation (unreviewed entries).

Sub-pathway: L-leucine from 3-methyl-2-oxobutanoate
Step 1 of 4: 2-isopropylmalate synthase (EC 2.3.3.13). Genes: leuA (DFP79_2599, A0A4R6M847)
  3-methyl-2-oxobutanoate + acetyl-CoA + H2O = (2S)-2-isopropylmalate + CoA + H(+) [RHEA:21524]
Step 2 of 4: 3-isopropylmalate dehydratase (EC 4.2.1.33). Genes: leuC (DFP79_1017, A0A4R6ME06), leuD (DFP79_1018, A0A4R6MIF8)
  (2R,3S)-3-isopropylmalate = (2S)-2-isopropylmalate [RHEA:32287]
Step 3 of 4: 3-isopropylmalate dehydrogenase (EC 1.1.1.85). Genes: leuB (DFP79_1019, A0A4R6MGR9)
  (2R,3S)-3-isopropylmalate + NAD(+) = 4-methyl-2-oxopentanoate + CO2 + NADH [RHEA:32271]
Step 4 of 4: branched-chain-amino-acid transaminase (EC 2.6.1.42). Genes: DFP79_2071 (A0A4R6M7F6)
  L-isoleucine + 2-oxoglutarate = (S)-3-methyl-2-oxopentanoate + L-glutamate [RHEA:24801]
  L-valine + 2-oxoglutarate = 3-methyl-2-oxobutanoate + L-glutamate [RHEA:24813]
  L-leucine + 2-oxoglutarate = 4-methyl-2-oxopentanoate + L-glutamate [RHEA:18321]
